Arginine and proline metabolism - Devosia neptuniae
KEGG pathway dnp00330
Organism: Devosia neptuniae (Prokaryotes > Bacteria > Alphaproteobacteria > Devosia)
Projected from a reference pathway through KEGG orthologs, so not all of it need apply to this organism.
Class: Metabolism > Amino acid metabolism

Proline biosynthesis, glutamate => proline (module M00015, complete in this genome):
1) L-Glutamate => L-Glutamyl 5-phosphate. ATP + L-Glutamate <=> ADP + L-Glutamyl 5-phosphate (R00239, EC 2.7.2.11). Catalysed by glutamate 5-kinase: proB (N8A98_10250).
2) L-Glutamyl 5-phosphate => L-Glutamate 5-semialdehyde. L-Glutamate 5-semialdehyde + Orthophosphate + NADP+ <=> L-Glutamyl 5-phosphate + NADPH + H+ (R03313, EC 1.2.1.41). Catalysed by glutamate-5-semialdehyde dehydrogenase: N8A98_10245.
3) L-Glutamate 5-semialdehyde <=> (S)-1-Pyrroline-5-carboxylate. L-Glutamate 5-semialdehyde <=> (S)-1-Pyrroline-5-carboxylate + H2O (R03314). Non-enzymatic.
4) (S)-1-Pyrroline-5-carboxylate <=> L-Proline. L-Proline + NADP+ <=> (S)-1-Pyrroline-5-carboxylate + NADPH + H+ (R01251, EC 1.5.1.2). Catalysed by pyrroline-5-carboxylate reductase: proC (N8A98_14955).

Polyamine biosynthesis, arginine => ornithine => putrescine (module M00134, complete in this genome):
1) L-Arginine => L-Ornithine. L-Arginine + H2O <=> L-Ornithine + Urea (R00551, EC 3.5.3.1). Catalysed by arginase: N8A98_03775, rocF (N8A98_20005).
2) L-Ornithine => Putrescine. L-Ornithine <=> Putrescine + CO2 (R00670, EC 4.1.1.17). Catalysed by ornithine decarboxylase: N8A98_18465.

Proline degradation, proline => glutamate (module M00970, complete in this genome):
1) L-Proline => (S)-1-Pyrroline-5-carboxylate. L-Proline + Quinone <=> (S)-1-Pyrroline-5-carboxylate + Hydroquinone (R01253, EC 1.5.5.2). Catalysed by RHH-type transcriptional regulator, proline utilization regulon repressor / proline dehydrogenase / delta 1-pyrroline-5-carboxylate dehydrogenase: putA (N8A98_22945).
2) (S)-1-Pyrroline-5-carboxylate <=> L-Glutamate 5-semialdehyde. L-Glutamate 5-semialdehyde <=> (S)-1-Pyrroline-5-carboxylate + H2O (R03314). Non-enzymatic.
3) L-Glutamate 5-semialdehyde => L-Glutamate. L-Glutamate 5-semialdehyde + NADP+ + H2O <=> L-Glutamate + NADPH + H+ (R13148, EC 1.2.1.88). Catalysed by RHH-type transcriptional regulator, proline utilization regulon repressor / proline dehydrogenase / delta 1-pyrroline-5-carboxylate dehydrogenase: putA.

Further reactions:
  N4-Acetylaminobutanal => 4-Acetamidobutanoate. N4-Acetylaminobutanal + NAD+ + H2O <=> 4-Acetamidobutanoate + NADH + H+ (R05050, EC 1.2.1.3). Catalysed by aldehyde dehydrogenase (NAD+): N8A98_06195.
  (S)-1-Pyrroline-5-carboxylate <=> L-Proline. L-Proline + NAD+ <=> (S)-1-Pyrroline-5-carboxylate + NADH + H+ (R01248, EC 1.5.1.2). Catalysed by pyrroline-5-carboxylate reductase: proC.
  4-Guanidinobutanamide => 4-Guanidinobutanoate. 4-Guanidinobutanamide + H2O <=> 4-Guanidinobutanoate + Ammonia (R03180, EC 3.5.1.4). Catalysed by amidase: N8A98_17990.
  4-Aminobutyraldehyde => 4-Aminobutanoate. 4-Aminobutyraldehyde + NADP+ + H2O <=> 4-Aminobutanoate + NADPH + H+ (R01986, EC 1.2.1.3). Catalysed by aldehyde dehydrogenase (NAD+): N8A98_06195.
  4-Aminobutyraldehyde => 4-Aminobutanoate. 4-Aminobutyraldehyde + NAD+ + H2O <=> 4-Aminobutanoate + NADH + H+ (R02549, EC 1.2.1.19, 1.2.1.3). Catalysed by aldehyde dehydrogenase (NAD+): N8A98_06195; aminobutyraldehyde dehydrogenase: N8A98_07295.
  Creatinine <=> Creatine. Creatinine + H2O <=> Creatine (R01884, EC 3.5.2.10). Catalysed by creatinine amidohydrolase: N8A98_15035, N8A98_16375, N8A98_19100.
  Creatinine => N-Methylhydantoin. Creatinine + H2O <=> N-Methylhydantoin + Ammonia (R02922, EC 3.5.4.21). Catalysed by cytosine/creatinine deaminase: N8A98_16400, N8A98_19125.
  N-Methylhydantoin <=> N-Carbamoylsarcosine. ATP + N-Methylhydantoin + 2 H2O <=> ADP + Orthophosphate + N-Carbamoylsarcosine (R03187, EC 3.5.2.14). Catalysed by N-methylhydantoinase A: N8A98_00865; N-methylhydantoinase B: N8A98_00860.
  L-Glutamate 5-semialdehyde => L-Glutamate. L-Glutamate 5-semialdehyde + NAD+ + H2O <=> L-Glutamate + NADH + H+ (R00245, EC 1.2.1.88). Catalysed by RHH-type transcriptional regulator, proline utilization regulon repressor / proline dehydrogenase / delta 1-pyrroline-5-carboxylate dehydrogenase: putA.
  (S)-1-Pyrroline-5-carboxylate => L-Glutamate. (S)-1-Pyrroline-5-carboxylate + NAD+ + 2 H2O <=> L-Glutamate + NADH + H+ (R00707, EC 1.2.1.88). Catalysed by RHH-type transcriptional regulator, proline utilization regulon repressor / proline dehydrogenase / delta 1-pyrroline-5-carboxylate dehydrogenase: putA.
  L-1-Pyrroline-3-hydroxy-5-carboxylate => Hydroxyproline. Hydroxyproline + NAD+ <=> L-1-Pyrroline-3-hydroxy-5-carboxylate + NADH + H+ (R03291, EC 1.5.1.2). Catalysed by pyrroline-5-carboxylate reductase: proC.
  L-1-Pyrroline-3-hydroxy-5-carboxylate => Hydroxyproline. Hydroxyproline + NADP+ <=> L-1-Pyrroline-3-hydroxy-5-carboxylate + NADPH + H+ (R03293, EC 1.5.1.2). Catalysed by pyrroline-5-carboxylate reductase: proC.
  L-4-Hydroxyglutamate semialdehyde => L-erythro-4-Hydroxyglutamate. L-erythro-4-Hydroxyglutamate + NADH + H+ <=> L-4-Hydroxyglutamate semialdehyde + NAD+ + H2O (R05051, EC 1.2.1.88). Catalysed by RHH-type transcriptional regulator, proline utilization regulon repressor / proline dehydrogenase / delta 1-pyrroline-5-carboxylate dehydrogenase: putA.
  L-erythro-4-Hydroxyglutamate => (4R)-4-Hydroxy-2-oxoglutarate. L-erythro-4-Hydroxyglutamate + 2-Oxoglutarate <=> (4R)-4-Hydroxy-2-oxoglutarate + L-Glutamate (R05052, EC 2.6.1.1). Catalysed by aspartate aminotransferase: N8A98_15260; aspartate aminotransferase: N8A98_04995.
  L-1-Pyrroline-3-hydroxy-5-carboxylate => L-erythro-4-Hydroxyglutamate. L-1-Pyrroline-3-hydroxy-5-carboxylate + NAD+ + 2 H2O <=> L-erythro-4-Hydroxyglutamate + NADH + H+ (R04444, EC 1.2.1.88). Catalysed by RHH-type transcriptional regulator, proline utilization regulon repressor / proline dehydrogenase / delta 1-pyrroline-5-carboxylate dehydrogenase: putA.
  L-1-Pyrroline-3-hydroxy-5-carboxylate => L-erythro-4-Hydroxyglutamate. L-1-Pyrroline-3-hydroxy-5-carboxylate + NADP+ + 2 H2O <=> L-erythro-4-Hydroxyglutamate + NADPH + H+ (R04445, EC 1.2.1.88). Catalysed by RHH-type transcriptional regulator, proline utilization regulon repressor / proline dehydrogenase / delta 1-pyrroline-5-carboxylate dehydrogenase: putA.
  Peptide => L-Proline. Peptide + H2O <=> L-Proline + Peptide (R00135, EC 3.4.11.5). Catalysed by proline iminopeptidase: pip (N8A98_12370).

Modules complete in this genome:
  Polyamine biosynthesis, arginine => ornithine => putrescine (M00134)
  Proline biosynthesis, glutamate => proline (M00015)
  Proline degradation, proline => glutamate (M00970)
